Aadacl4fm4
Organism: Mus musculus (translated from human by orthology)
Identifier: B1AVU6

Regulation collected from pathway and interaction resources:
Ar (Androgen receptor) regulates transcription of Aadacl4fm4 [HTRIdb; PMID 20610535]
Smarca4 (SWI/SNF-related matrix-associated actin-dependent regulator of chromatin subfamily A member 4) regulates transcription of Aadacl4fm4 [PAZAR; PMID 19505939]
Trim28 (Transcription intermediary factor 1-beta) regulates transcription of Aadacl4fm4 [PAZAR; PMID 17542650]